Carbohydrate-active enzymes of one genome, by CAZy family (locus or protein name [GenBank protein]).
Glycoside Hydrolases (GH) in 128 proteins; GlycosylTransferases (GT) in 42 proteins; Polysaccharide Lyases (PL) in 14 proteins; Carbohydrate Esterases (CE) in 8 proteins; Carbohydrate-Binding Modules (CBM) in 26 proteins

GH2 (17): BW723_04150 [APZ48052.1]; BW723_04255 [APZ45554.1]; BW723_03860 [APZ45485.1]; BW723_04250 [APZ45553.1]; BW723_04305 [APZ48053.1]; BW723_15665 [APZ47637.1]; BW723_03845 [APZ45482.1]; BW723_00365 [APZ44834.1]; BW723_07090 [APZ46075.1]; BW723_04335 [APZ45569.1]; BW723_12075 [APZ46975.1]; BW723_06310 [APZ45929.1]; BW723_03850 [APZ45483.1]; BW723_04405 [APZ45582.1]; BW723_14015 [APZ47328.1]; BW723_04340 [APZ45570.1]; BW723_05930 [APZ45860.1]
GH3 (9): BW723_09940 [APZ46592.1]; BW723_00400 [APZ44840.1]; BW723_00450 [APZ44849.1]; BW723_00465 [APZ44852.1]; BW723_03965 [APZ45504.1]; BW723_04135 [APZ45531.1]; BW723_00415 [APZ48007.1]; BW723_10320 [APZ48121.1]; BW723_04085 [APZ48049.1]
GH10 (1): BW723_10285 [APZ46654.1]
GH13 (4): BW723_08540 [APZ46341.1]; BW723_16295 [APZ47760.1]; BW723_16315 [APZ47764.1]; BW723_16300 [APZ47761.1]
GH16 (11): BW723_04070 [APZ45521.1]; BW723_03835 [APZ45480.1]; BW723_04240 [APZ45551.1]; BW723_04315 [APZ45565.1]; BW723_07545 [APZ46160.1]; BW723_05765 [APZ45833.1]; BW723_04095 [APZ45524.1]; BW723_00405 [APZ44841.1]; BW723_04065 [APZ45520.1]; BW723_05770 [APZ45834.1]; BW723_04400 [APZ45581.1]
GH17 (2): BW723_07925 [APZ46227.1]; BW723_07940 [APZ46230.1]
GH20 (1): BW723_17150 [APZ47916.1]
GH23 (1): BW723_11995 [APZ46960.1]
GH23+CBM50 (1): BW723_03255 [APZ45376.1]
GH26 (1): BW723_07850 [APZ46214.1]
GH28 (7): BW723_03390 [APZ45403.1]; BW723_14020 [APZ47329.1]; BW723_05820 [APZ48072.1]; BW723_04350 [APZ45572.1]; BW723_07100 [APZ46076.1]; BW723_03440 [APZ45413.1]; BW723_04290 [APZ45561.1]
GH29 (6): BW723_04105 [APZ45526.1]; BW723_04325 [APZ45567.1]; BW723_04365 [APZ45575.1]; BW723_03980 [APZ45505.1]; BW723_04200 [APZ45543.1]; BW723_03825 [APZ45479.1]
GH30 (5): BW723_05925 [APZ45859.1]; BW723_06300 [APZ48078.1]; BW723_00395 [APZ48006.1]; BW723_00390 [APZ44839.1]; BW723_07930 [APZ46228.1]
GH31 (4): BW723_16305 [APZ47762.1]; BW723_06285 [APZ45925.1]; BW723_09460 [APZ46509.1]; BW723_07050 [APZ46068.1]
GH32 (1): BW723_08510 [APZ46335.1]
GH39+CBM84 (1): BW723_06345 [APZ45934.1]
GH43 (5): BW723_12185 [APZ46996.1]; BW723_10270 [APZ46651.1]; BW723_06305 [APZ45928.1]; BW723_07030 [APZ46064.1]; BW723_04125 [APZ45529.1]
GH43+CBM6 (1): BW723_03875 [APZ48045.1]
GH43+CBM91 (4): BW723_10290 [APZ46655.1]; BW723_03400 [APZ45405.1]; BW723_03870 [APZ45487.1]; BW723_05810 [APZ45840.1]
GH43+GH43 (1): BW723_06280 [APZ45924.1]
GH51 (1): BW723_14210 [APZ47364.1]
GH63 (1): BW723_03950 [APZ45502.1]
GH65 (1): BW723_16320 [APZ47765.1]
GH67 (1): BW723_10325 [APZ46661.1]
GH73+CBM50 (1): BW723_02265 [APZ45190.1]
GH86 (2): BW723_05745 [APZ45829.1]; BW723_03925 (fragment) [APZ45497.1]
GH88 (1): BW723_05880 [APZ45852.1]
GH89 (1): BW723_14010 [APZ47327.1]
GH92 (2): BW723_14035 [APZ47332.1]; BW723_14030 [APZ47331.1]
GH97 (2): BW723_16290 [APZ47759.1]; BW723_05830 [APZ45843.1]
GH105 (3): BW723_03410 [APZ45407.1]; BW723_07035 [APZ46065.1]; BW723_06290 [APZ45926.1]
GH106 (1): BW723_07040 [APZ46066.1]
GH113 (1): BW723_02765 [APZ45284.1]
GH115 (6): BW723_11410 [APZ46852.1]; BW723_06315 [APZ45930.1]; BW723_14000 [APZ48171.1]; BW723_14110 [APZ47345.1]; BW723_10280 [APZ46653.1]; BW723_10310 [APZ46659.1]
GH117 (8): BW723_05760 [APZ45832.1]; BW723_15670 [APZ47638.1]; BW723_04275 [APZ45558.1]; BW723_04235 [APZ45550.1]; BW723_04000 [APZ45508.1]; BW723_04330 [APZ45568.1]; BW723_04320 [APZ45566.1]; BW723_04245 [APZ45552.1]
GH128 (1): BW723_06265 [APZ45921.1]
GH130 (1): BW723_00010 [APZ44771.1]
GH149 (1): BW723_07920 [APZ46226.1]
GH154 (2): BW723_06260 [APZ48077.1]; BW723_06255 [APZ48076.1]
GH163 (1): BW723_11145 [APZ46805.1]
GH171 (1): BW723_11190 [APZ46813.1]
GHnc (3): BW723_17595 [APZ47999.1]; BW723_17540 [APZ47990.1]; BW723_17590 [APZ47998.1]
GT1 (3): BW723_11565 [APZ46880.1]; BW723_09740 (fragment) [APZ46552.1]; BW723_09745 (fragment) [APZ46553.1]
GT2 (13): BW723_01855 [APZ45115.1]; BW723_02790 [APZ45289.1]; BW723_02975 [APZ48031.1]; BW723_10965 [APZ46771.1]; BW723_07855 [APZ46215.1]; BW723_08425 [APZ46320.1]; BW723_10960 [APZ46770.1]; BW723_10890 [APZ46757.1]; BW723_01960 [APZ45134.1]; BW723_10995 [APZ46777.1]; BW723_04685 [APZ45636.1]; BW723_15075 [APZ47526.1]; BW723_02795 [APZ45290.1]
GT4 (10): BW723_09995 [APZ46603.1]; BW723_03360 [APZ45397.1]; BW723_17535 [APZ47989.1]; BW723_13085 [APZ47159.1]; BW723_01965 [APZ45135.1]; BW723_01845 [APZ45113.1]; BW723_09725 [APZ46549.1]; BW723_02980 [APZ45325.1]; BW723_07595 [APZ46168.1]; BW723_09990 [APZ46602.1]
GT5 (2): BW723_04645 (fragment) [APZ45628.1]; BW723_09475 [APZ46512.1]
GT11 (1): BW723_10970 [APZ46772.1]
GT19 (1): BW723_00815 [APZ44914.1]
GT28 (1): BW723_01015 [APZ44952.1]
GT30 (1): BW723_06715 [APZ46004.1]
GT51 (2): BW723_03275 [APZ45380.1]; BW723_03350 [APZ45395.1]
GT119 (2): BW723_02415 [APZ45219.1]; BW723_01020 [APZ44953.1]
GTnc (6): BW723_03365 [APZ45398.1]; BW723_01840 [APZ48018.1]; BW723_07475 [APZ46147.1]; BW723_02995 [APZ45328.1]; BW723_01830 [APZ45111.1]; BW723_11250 [APZ46823.1]
PL1 (1): BW723_03465 [APZ48036.1]
PL6 (3): BW723_07340 [APZ46122.1]; BW723_16235 [APZ47749.1]; BW723_07415 [APZ48092.1]
PL7 (3): BW723_12705 [APZ47089.1]; BW723_07345 [APZ46123.1]; BW723_08755 [APZ46381.1]
PL9 (2): BW723_03470 [APZ45418.1]; BW723_07065 [APZ46070.1]
PL10+CE8 (1): BW723_03375 [APZ45400.1]
PL17 (1): BW723_07355 [APZ46125.1]
PL22 (1): BW723_07045 [APZ46067.1]
PL40 (1): BW723_05825 [APZ45842.1]
PL42 (1): neuraminidase [APZ45927.1]
CE11 (1): BW723_15285 [APZ47564.1]
CE12 (2): BW723_07095 [APZ48088.1]; BW723_03370 [APZ45399.1]
CE12+CE12 (1): BW723_07085 [APZ46074.1]
CE14 (1): BW723_13530 [APZ47240.1]
CE20 (2): BW723_09635 [APZ46533.1]; BW723_10315 [APZ46660.1]
CBM13 (2): BW723_06270 [APZ45922.1]; BW723_15500 [APZ47605.1]
CBM13+CBM42 (1): BW723_06275 [APZ45923.1]
CBM32 (1): BW723_13700 [APZ47270.1]
CBM48+CBM48 (1): BW723_17190 [APZ47924.1]
CBM48+GH13 (1): BW723_09465 [APZ46510.1]
CBM50 (2): BW723_06165 [APZ45904.1]; BW723_11135 [APZ46804.1]
CBM50+CBM40 (1): BW723_09830 [APZ46570.1]
CBM98+CBM48+GH13 (1): BW723_16355 [APZ47772.1]
CBM99 (1): BW723_04075 [APZ45522.1]
CBM99+CBM99 (1): BW723_12865 [APZ47119.1]
CBM102 (1): BW723_07945 [APZ46231.1]
CBM102+CBM102 (1): BW723_07905 [APZ46224.1]
CBM103+GH16 (1): BW723_07910 [APZ46225.1]

Name of this entry: Polaribacter reichenbachii 6Alg 8T.